Folate biosynthesis - Oenococcus sicerae
KEGG pathway osi00790
Organism: Oenococcus sicerae (Prokaryotes > Bacteria > Bacilli > Oenococcus)
Genes are placed on KEGG's reference pathway by orthology. The organism may not use every step.
Class: Metabolism > Metabolism of cofactors and vitamins

Reactions
- Dihydropteroate => Dihydrofolate. ATP + Dihydropteroate + L-Glutamate <=> ADP + Orthophosphate + Dihydrofolate (R02237, EC 6.3.2.12, 6.3.2.17). Catalysed by dihydrofolate synthase / folylpolyglutamate synthase: DLJ48_01135.
- Dihydrofolate <=> Tetrahydrofolate. Tetrahydrofolate + NAD+ <=> Dihydrofolate + NADH + H+ (R00936, EC 1.5.1.3). Catalysed by dihydrofolate reductase: DLJ48_07905.
- Dihydrofolate <=> Tetrahydrofolate. Tetrahydrofolate + NADP+ <=> Dihydrofolate + NADPH + H+ (R00939, EC 1.5.1.3). Catalysed by dihydrofolate reductase: DLJ48_07905.
- Dihydrofolate <=> Folate. Dihydrofolate + NAD+ <=> Folate + NADH + H+ (R02235, EC 1.5.1.3). Catalysed by dihydrofolate reductase: DLJ48_07905.
- Folate => Tetrahydrofolate. Tetrahydrofolate + 2 NAD+ <=> Folate + 2 NADH + 2 H+ (R00937, EC 1.5.1.3). Catalysed by dihydrofolate reductase: DLJ48_07905.
- Tetrahydrofolate <=> THF-L-glutamate. ATP + Tetrahydrofolate + L-Glutamate <=> ADP + Orthophosphate + THF-L-glutamate (R00942, EC 6.3.2.17). Catalysed by dihydrofolate synthase / folylpolyglutamate synthase: DLJ48_01135.
- Folate => Tetrahydrofolate. Tetrahydrofolate + 2 NADP+ <=> Folate + 2 NADPH + 2 H+ (R00940, EC 1.5.1.3). Catalysed by dihydrofolate reductase: DLJ48_07905.
- Dihydrofolate <=> Folate. Dihydrofolate + NADP+ <=> Folate + NADPH + H+ (R02236, EC 1.5.1.3). Catalysed by dihydrofolate reductase: DLJ48_07905.
- 7,8-Dihydrobiopterin => Tetrahydrobiopterin. Tetrahydrobiopterin + NADP+ <=> 7,8-Dihydrobiopterin + NADPH + H+ (R11765, EC 1.5.1.3). Catalysed by dihydrofolate reductase: DLJ48_07905.
- THF-polyglutamate <=> THF-polyglutamate. ATP + THF-polyglutamate(n) + L-Glutamate <=> ADP + Orthophosphate + THF-polyglutamate(n+1) (R04241, EC 6.3.2.17). Catalysed by dihydrofolate synthase / folylpolyglutamate synthase: DLJ48_01135.

Compounds on the reference map, across all species
GTP; Tetrahydrofolate; 5-Phospho-alpha-D-ribose 1-diphosphate; 4-Hydroxybenzoate; Chorismate; Glycolaldehyde; Dihydrobiopterin; Tetrahydrobiopterin; Dihydrofolate; Folate; 4-Aminobenzoate; Sepiapterin; Dihydropteroate; 5,6,7,8-Tetrahydromethanopterin; 6-(Hydroxymethyl)-7,8-dihydropterin; 2,5-Diamino-6-(5-phospho-D-ribosylamino)pyrimidin-4(3H)-one; Pyrimidodiazepine; 7,8-Dihydrobiopterin; THF-polyglutamate; 6-Pyruvoyltetrahydropterin; 6-Lactoyl-5,6,7,8-tetrahydropterin; 6-Hydroxymethyl-7,8-dihydropterin diphosphate; 7,8-Dihydroneopterin; 7,8-Dihydroneopterin 3'-triphosphate; Formamidopyrimidine nucleoside triphosphate; 2,5-Diaminopyrimidine nucleoside triphosphate; Molybdopterin; Dihydroneopterin phosphate; Neopterin; 7,8-Dihydromethanopterin; 2,5-Diamino-6-(5'-triphosphoryl-3',4'-trihydroxy-2'-oxopentyl)-amino-4-oxopyrimidine; Biopterin; THF-L-glutamate; 4-Amino-4-deoxychorismate; 4a-Hydroxytetrahydrobiopterin; 7-Cyano-7-carbaguanine; 7-Aminomethyl-7-carbaguanine; Molybdoenzyme molybdenum cofactor; Precursor Z; Tetrahydrosarcinapterin; Adenylated molybdopterin; Guanylyl molybdenum cofactor; 6-Carboxy-5,6,7,8-tetrahydropterin; 7-Carboxy-7-carbaguanine; L-threo-Tetrahydrobiopterin; 4-(beta-D-Ribofuranosyl)aniline 5'-phosphate; N-[(7,8-Dihydropterin-6-yl)methyl]-4-(beta-D-ribofuranosyl)aniline 5'-phosphate; 7,8-Dihydroneopterin 2'-phosphate; 7,8-Dihydroneopterin 2',3'-cyclic phosphate; 5,6,7,8-Tetrahydromonapterin; 7,8-Dihydromonapterin; 7,8-Dihydroxanthopterin; 7,8-Dihydromonapterin 3'-triphosphate; 4-(beta-D-Ribofuranosyl)phenol 5'-phosphate; (8S)-3',8-Cyclo-7,8-dihydroguanosine 5'-triphosphate; Cytidylyl molybdenum cofactor; Thio-molybdenum cofactor; 6-(1'-Hydroxy-2'-oxopropyl)-tetrahydropterin

Related pathways
- Purine metabolism; Benzoate degradation; One carbon pool by folate; Methane metabolism
